MapMan bin: Protein translocation > nucleus > nucleocytoplasmic transport > GTPase (Ran)
Species: Triticum turgidum
Database: MapMan bin assignment (PLAZA 5.0)
Identifier: 23.5.1.3
Parent bin: Protein translocation > nucleus > nucleocytoplasmic transport

Genes assigned to this bin (3):
- TRITD1Av1G219770
- TRITD1Bv1G217540
- TRITD7Bv1G144040
